# Taurine and hypotaurine metabolism - Papaver somniferum (opium poppy)
KEGG pathway psom00430
Organism: Papaver somniferum (opium poppy) (Eukaryotes > Plants > Eudicots > Poppy family)
The steps and any description are KEGG's general ones. This genome's genes are matched to them by orthology.
Class: Metabolism > Metabolism of other amino acids

Reactions:
- L-Cysteate => Taurine. L-Cysteate <=> Taurine + CO2 (R01682, EC 4.1.1.15). Catalysed by glutamate decarboxylase: 113319270, 113303166, 113319520, 113277470, 113336305, 113316969, 113298332, 113298338, 113296491, 113296516, 113341820, 113356073.
- Taurine => 5-L-Glutamyl-taurine. (5-L-Glutamyl)-peptide + Taurine <=> Peptide + 5-L-Glutamyl-taurine (R01687, EC 2.3.2.2). Catalysed by gamma-glutamyltranspeptidase / glutathione hydrolase / leukotriene-C4 hydrolase: 113339244, 113353554, 113348072, 113354039, 113349296.
- 3-Sulfino-L-alanine => Hypotaurine. 3-Sulfino-L-alanine <=> Hypotaurine + CO2 (R02466, EC 4.1.1.15). Catalysed by glutamate decarboxylase: 113319270, 113303166, 113319520, 113277470, 113336305, 113316969, 113298332, 113298338, 113296491, 113296516, 113341820, 113356073.
- Hypotaurine => Taurine. Hypotaurine + NADPH + H+ + Oxygen <=> Taurine + NADP+ + H2O (R12959, EC 1.8.1.-). Catalysed by dimethylaniline monooxygenase (N-oxide forming) / hypotaurine monooxygenase: 113339990, 113318176, 113289574, 113289576, 113335604, 113341740, 113324913, 113298297, 113354210.

Compounds on the reference map, across all species:
Pyruvate; Acetyl-CoA; L-Glutamate; 2-Oxoglutarate; Acetate; L-Alanine; Acetaldehyde; Sulfite; L-Cysteine; Acetyl phosphate; Taurine; L-Cysteate; Hypotaurine; Sulfoacetaldehyde; 3-Sulfino-L-alanine; Cysteamine; Taurocyamine; N-Phosphotaurocyamine; Taurocholate; 2-Hydroxyethanesulfonate; 5-L-Glutamyl-taurine; Aminoacetaldehyde; Sulfoacetate; Sulfoacetyl-CoA

Related pathways:
- Cysteine and methionine metabolism; Cyanoamino acid metabolism; Glutathione metabolism; Pyruvate metabolism; Sulfur metabolism
